L-rhamnose degradation in Serratia odorifera DSM 4582

Class: Carbohydrate degradation. Proteins placed by automatic annotation (unreviewed entries).

Sub-pathway: glycerone phosphate from L-rhamnose
Step 1 of 3: L-rhamnose isomerase (EC 5.3.1.14). Genes: rhaA (HMPREF0758_4289, D4E7Y9)
  L-rhamnopyranose = L-rhamnulose [RHEA:23160]
Step 2 of 3: rhamnulokinase (EC 2.7.1.5). Genes: rhaB (HMPREF0758_4290, D4E7Z0)
  L-rhamnulose + ATP = L-rhamnulose 1-phosphate + ADP + H(+) [RHEA:20117]
Step 3 of 3: rhamnulose-1-phosphate aldolase (EC 4.1.2.19). Genes: rhaD (HMPREF0758_4288, D4E7Y8)
  L-rhamnulose 1-phosphate = (S)-lactaldehyde + dihydroxyacetone phosphate [RHEA:19689]
